Pathway: Tyrosine metabolism - Phyllobacterium zundukense
KEGG pathway pht00350
Organism: Phyllobacterium zundukense (Prokaryotes > Bacteria > Alphaproteobacteria > Phyllobacterium)
The steps and any description are KEGG's general ones. This genome's genes are matched to them by orthology.
Class: Metabolism > Amino acid metabolism

[Tyrosine degradation, tyrosine => homogentisate (module M00044, partly present)]
(1) L-Tyrosine <=> 3-(4-Hydroxyphenyl)pyruvate. L-Tyrosine + 2-Oxoglutarate <=> 3-(4-Hydroxyphenyl)pyruvate + L-Glutamate (R00734, EC 2.6.1.1, 2.6.1.9). Catalysed by aspartate aminotransferase: BLM14_04240, BLM14_22935, BLM14_26355; histidinol-phosphate aminotransferase: BLM14_02150, BLM14_12205, BLM14_28715.
(2) 3-(4-Hydroxyphenyl)pyruvate => Homogentisate. 3-(4-Hydroxyphenyl)pyruvate + Oxygen <=> Homogentisate + CO2 (R02521, EC 1.13.11.27). Catalysed by 4-hydroxyphenylpyruvate dioxygenase: BLM14_29015.
(3) Homogentisate => 4-Maleylacetoacetate. Homogentisate + Oxygen <=> 4-Maleylacetoacetate (R02519, EC 1.13.11.5). Catalysed by homogentisate 1,2-dioxygenase: BLM14_28990.
(4) 4-Maleylacetoacetate <=> 4-Fumarylacetoacetate (R03181, EC 5.2.1.2). Catalysed by maleylacetoacetate isomerase: BLM14_29000.
(5) 4-Fumarylacetoacetate => Acetoacetate + Fumarate. Acetoacetate + Fumarate <=> 4-Fumarylacetoacetate + H2O (R01364, EC 3.7.1.2). Catalysed by fumarylacetoacetate (FAA) hydrolase: BLM14_28995.

[Further reactions]
  3,4-Dihydroxy-L-phenylalanine => Dopamine. 3,4-Dihydroxy-L-phenylalanine <=> Dopamine + CO2 (R02080, EC 4.1.1.28). Catalysed by aromatic-L-amino-acid/L-tryptophan decarboxylase: BLM14_09890.
  L-Tyrosine => Tyramine. L-Tyrosine <=> Tyramine + CO2 (R00736, EC 4.1.1.28). Catalysed by aromatic-L-amino-acid/L-tryptophan decarboxylase: BLM14_09890.
  Tyramine => 4-Hydroxyphenylacetaldehyde. Tyramine + H2O + Oxygen <=> 4-Hydroxyphenylacetaldehyde + Ammonia + Hydrogen peroxide (R02382, EC 1.4.3.21). Catalysed by primary-amine oxidase: BLM14_25575.
  3-Fumarylpyruvate => Pyruvate + Fumarate. 3-Fumarylpyruvate + H2O <=> Fumarate + Pyruvate (R01085, EC 3.7.1.20). Catalysed by fumarylpyruvate hydrolase: BLM14_06700.
  2,4-Dihydroxyhept-2-enedioate => Succinate semialdehyde. Succinate semialdehyde + Pyruvate <=> 2,4-Dihydroxyhept-2-enedioate (R01647, EC 4.1.2.52). Catalysed by 4-hydroxy-2-oxoheptanedioate aldolase: BLM14_06585.
  Succinate semialdehyde => Succinate. Succinate semialdehyde + NAD+ + H2O <=> Succinate + NADH + H+ (R00713, EC 1.2.1.16). Catalysed by succinate-semialdehyde dehydrogenase / glutarate-semialdehyde dehydrogenase: gabD (BLM14_05695), gabD (BLM14_20665), BLM14_21655, gabD (BLM14_24770), gabD (BLM14_26645), gabD (BLM14_27610).
  Succinate semialdehyde => Succinate. Succinate semialdehyde + NADP+ + H2O <=> Succinate + NADPH + H+ (R00714, EC 1.2.1.16, 1.2.1.79). Catalysed by succinate-semialdehyde dehydrogenase / glutarate-semialdehyde dehydrogenase: gabD, BLM14_21655.
  Dopamine => 3,4-Dihydroxyphenylacetaldehyde. Dopamine + H2O + Oxygen <=> 3,4-Dihydroxyphenylacetaldehyde + Ammonia + Hydrogen peroxide (R04300, EC 1.4.3.21). Catalysed by primary-amine oxidase: BLM14_25575.
  3,4-Dihydroxyphenylethyleneglycol <=> 3,4-Dihydroxymandelaldehyde. 3,4-Dihydroxyphenylethyleneglycol + NAD+ <=> 3,4-Dihydroxymandelaldehyde + NADH + H+ (R04880, EC 1.1.1.1). Catalysed by S-(hydroxymethyl)glutathione dehydrogenase / alcohol dehydrogenase: BLM14_16475; alcohol dehydrogenase, propanol-preferring: BLM14_18180.
